# Predicted complex APEH-POMT1-RFTN2
Organism: Homo sapiens
Complex Portal accession: CPX-19235

Components:
1. APEH (Acylamino-acid-releasing enzyme, UniProt P13798)
2. RFTN2 (Raftlin-2, UniProt Q52LD8)
3. POMT1 (Protein O-mannosyl-transferase 1, UniProt Q9Y6A1)

hu.MAP: huMAP3_14914.1
Evidence: machine learning method evidence used in automatic assertion (ECO:0008004)